# Protein translocation > chloroplast > thylakoid membrane SRP insertion system > SRP43-SRP54 transit complex

Organism: Glycine max
Source: MapMan bin assignment (PLAZA 5.0)

Protein translocation > chloroplast > thylakoid membrane SRP insertion system > SRP43-SRP54 transit complex > component cpSRP43 (1):
LOC100818382

Protein translocation > chloroplast > thylakoid membrane SRP insertion system > SRP43-SRP54 transit complex > component cpSRP54 (2):
- LOC100782581 (signal recognition particle 54 kDa protein, chloroplastic)
- LOC121174134 (signal recognition particle 54 kDa protein, chloroplastic)

Identifier: 23.1.7.3
Parent bin: Protein translocation > chloroplast > thylakoid membrane SRP insertion system
Child terms with annotated genes: Protein translocation > chloroplast > thylakoid membrane SRP insertion system > SRP43-SRP54 transit complex > component cpSRP43 (1); Protein translocation > chloroplast > thylakoid membrane SRP insertion system > SRP43-SRP54 transit complex > component cpSRP54 (2)
